Organism: Phyllostachys edulis
Source: MosobambooCyc enzyme list, placed on PMN pathways by enzyme name (computationally predicted pathway/genome database)

Steps:
1. L-aspartate + ATP => L-aspartyl-4-phosphate + ADP (EC 2.7.2.4)
   enzyme: aspartate kinase, encoded by PH02Gene08385, PH02Gene12071, PH02Gene34142, PH02Gene12500, PH02Gene28551, PH02Gene32656, PH02Gene21626
2. L-aspartyl-4-phosphate + NADPH + H+ <=> L-aspartate 4-semialdehyde + phosphate + NADP+ (EC 1.2.1.11)
   enzyme: aspartate-semialdehyde dehydrogenase, encoded by PH02Gene18885, PH02Gene18304, PH02Gene15793, PH02Gene09787
3. L-aspartate 4-semialdehyde + NAD(P)H + H+ => L-homoserine + NAD(P)+ (EC 1.1.1.3)
   enzyme: homoserine dehydrogenase, encoded by PH02Gene34142, PH02Gene40177, PH02Gene32656, PH02Gene21626

Genes (12): PH02Gene08385, PH02Gene12071, PH02Gene34142, PH02Gene12500, PH02Gene28551, PH02Gene32656, PH02Gene21626, PH02Gene18885, PH02Gene18304, PH02Gene15793, PH02Gene09787, PH02Gene40177

The pathway described above is: L-homoserine biosynthesis

Identifier: HOMOSERSYN-PWY
Pathway class: Other Amino Acid Biosynthesis
Part of: superpathway of L-threonine biosynthesis; superpathway of L-isoleucine biosynthesis I; superpathway of L-lysine, L-threonine and L-methionine biosynthesis II
Linked pathways: L-homoserine -> L-methionine biosynthesis I -> L-threonine biosynthesis; L-homoserine -> L-threonine biosynthesis -> L-methionine biosynthesis I; L-aspartate -> L-aspartate biosynthesis
Evidence in the reference record: experimental

Summary (from the reference record of this pathway):
General Background: The amino-acid L-aspartate is central to the synthesis of several other amino-acids (see superpathway of lysine, threonine and methionine biosynthesis II), amongst those are L-threonine and L-methionine. Both of these compounds are synthesized from L-homoserine via O-phospho-L-homoserine. The pathway presented here shows the conversion of L-aspartate into O-phospho-L-homoserine. Although this pathway is composed of three catalytic steps, in bacteria and plant, the first (EC 2.7.2.4) and third (EC 1.1.1.3) of these steps are catalyzed by a multifunctional enzyme [PMID 16216875].
